# Bifidobacterium bifidum BF3

Carbohydrate-active enzymes of this genome, by CAZy family (locus or protein name [GenBank protein]).
Taxonomy ID: 1681
Lineage: cellular organisms; Bacteria; Bacillati; Actinomycetota; Actinomycetes; Bifidobacteriales; Bifidobacteriaceae; Bifidobacterium
Glycoside Hydrolases (GH) in 44 proteins; GlycosylTransferases (GT) in 22 proteins; Carbohydrate Esterases (CE) in 3 proteins; Carbohydrate-Binding Modules (CBM) in 14 proteins

GH1 (2): RY70_127 (fragment) [ALE10515.1]; RY70_1872 [ALE12193.1]
GH2 (2): RY70_1604 [ALE11935.1]; RY70_216 [ALE10600.1]
GH2+CBM32 (1): RY70_564 [ALE10930.1]
GH3 (1): RY70_803 [ALE11168.1]
GH13 (4): RY70_1182 [ALE11531.1]; RY70_1811 [ALE12133.1]; RY70_1528 [ALE11864.1]; RY70_208 (fragment) [ALE10592.1]
GH16 (1): RY70_490 (fragment) [ALE10858.1]
GH20 (1): RY70_75 [ALE10463.1]
GH20+CBM32 (1): RY70_1576 [ALE11910.1]
GH23 (1): RY70_1357 [ALE11699.1]
GH25 (1): RY70_183 (fragment) [ALE10571.1]
GH25+CBM13+CBM13+CBM13 (1): RY70_101 [ALE10489.1]
GH29 (1): RY70_1497 [ALE11833.1]
GH32 (2): RY70_596 (fragment) [ALE10961.1]; RY70_597 (fragment) [ALE10962.1]
GH33 (1): RY70_1956 [ALE12272.1]
GH36 (1): RY70_17 [ALE10408.1]
GH42 (2): RY70_234 [ALE10618.1]; RY70_1493 [ALE11829.1]
GH43 (1): RY70_60 [ALE10450.1]
GH51 (1): RY70_71 [ALE10461.1]
GH77 (1): RY70_1716 [ALE12044.1]
GH84 (1): RY70_1784 [ALE12108.1]
GH84+CBM32+CBM32+CBM32 (1): RY70_1661 [ALE11990.1]
GH95 (1): RY70_253 [ALE10636.1]
GH101+CBM32 (1): RY70_335 [ALE10714.1]
GH110+CBM51 (1): RY70_1432 [ALE11773.1]
GH112 (2): RY70_300 [ALE10680.1]; RY70_1111 [ALE11464.1]
GH123 (1): RY70_1745 [ALE12069.1]
GH129 (1): RY70_1851 [ALE12173.1]
GH136 (1): RY70_539 [ALE10905.1]
GH184 (1): RY70_1168 [ALE11518.1]
GHnc (1): RY70_459 [ALE10829.1]
GT2 (8): RY70_1591 [ALE11925.1]; RY70_1850 [ALE12172.1]; RY70_1925 [ALE12246.1]; RY70_102 [ALE10490.1]; RY70_170 (fragment) [ALE10558.1]; RY70_1589 [ALE11923.1]; RY70_1931 (fragment) [ALE12252.1]; RY70_1241 [ALE11587.1]
GT2+GT111+GT8 (1): RY70_106 [ALE10494.1]
GT4 (2): RY70_967 [ALE11326.1]; RY70_1431 [ALE11772.1]
GT28 (1): RY70_644 [ALE11009.1]
GT35 (1): RY70_140 [ALE10528.1]
GT51 (2): RY70_474 [ALE10844.1]; RY70_1900 [ALE12221.1]
GT111+GT8 (1): RY70_118 [ALE10506.1]
GT119 (2): RY70_643 [ALE11008.1]; RY70_152 [ALE10540.1]
GTnc (1): RY70_837 [ALE11201.1]
CE4 (1): RY70_202 [ALE10586.1]
CE9 (2): RY70_1605 (fragment) [ALE11936.1]; RY70_655 [ALE11020.1]
CBM32+GH20 (1): RY70_1064 [ALE11422.1]
CBM32+GH20+CBM32 (1): RY70_1677 [ALE12005.1]
CBM32+GH89+CBM32+CBM32+CBM32 (1): RY70_1650 [ALE11980.1]
CBM48+GH13 (3): RY70_1712 [ALE12040.1]; RY70_864 [ALE11227.1]; RY70_845 [ALE11209.1]
CBM50 (2): RY70_182 [ALE10570.1]; RY70_631 [ALE10996.1]